EMBL GEMs Acidovorax avenae subsp avenae ATCC 19860: Murein Biosynthesis
Organism: Acidovorax avenae subsp avenae ATCC 19860
12 reactions and 9 genes.
The model file names no subsystems; reactions are grouped by the subsystem or pathway that their identifiers have in BiGG, VMH, KEGG or MetaCyc, so a group may be only a fragment of its pathway.

1. N-Acetylneuraminate pyruvate-lyase (ACNPLYS), EC 2.5.1.56
   N-Acetyl-D-mannosamine + H2O + Phosphoenolpyruvate => N-Acetylneuraminate + Phosphate  (cytosol)

2. Murein D,D-carboxypeptidase (murein5p3p) (periplasm) (MDDCP5pp), EC 3.4.16.4
   H2O + Two linked disacharide pentapeptide and tripeptide murein units (uncrosslinked, middle of chain) => D-Alanine + Two linked disacharide tetrapeptide and tripeptide murein units (uncrosslinked, middle of chain)  (periplasm)
   Genes: WP_013596836.1 or WP_041828920.1

3. Murein polymerizing transglycosylase (MPTG)
   2 Undecaprenyl-diphospho-N-acetylmuramoyl-(N-acetylglucosamine)-L-ala-D-glu-meso-2,6-diaminopimeloyl-D-ala-D-ala [cytosol] => 2 H+ [cytosol] + 2 Undecaprenyl diphosphate [cytosol] + Two linked disacharide pentapeptide murein units (uncrosslinked, middle of chain) [periplasm]
   Genes: WP_013593431.1 or WP_013595151.1 or WP_041829271.1 or (WP_013593641.1 and WP_013595151.1) or (WP_013593641.1 and WP_041829271.1)

4. Murein crosslinking transpeptidase 1A:(A2pm->D-ala) (periplasm) (MCTP1App)
   Two linked disacharide pentapeptide murein units (uncrosslinked, middle of chain) => D-Alanine + Two disacharide linked murein units, pentapeptide crosslinked tetrapeptide (A2pm->D-ala) (middle of chain)  (periplasm)
   Genes: WP_013592865.1 or WP_013593221.1 or WP_013593431.1 or WP_013595151.1

5. Murein D,D-carboxypeptidase (murein5px4p) (periplasm) (MDDCP1pp), EC 3.4.16.4
   H2O + Two disacharide linked murein units, pentapeptide crosslinked tetrapeptide (A2pm->D-ala) (middle of chain) => D-Alanine + Two disacharide linked murein units, tetrapeptide corsslinked tetrapeptide (A2pm->D-ala) (middle of chain)  (periplasm)
   Genes: WP_013596836.1 or WP_041828920.1

6. Murein crosslinking transpeptidase 1B:(A2pm->A2pm) (periplasm) (MCTP1Bpp)
   Two linked disacharide pentapeptide murein units (uncrosslinked, middle of chain) => D-Alanyl-D-alanine + Two disacharide linked murein units, pentapeptide corsslinked tripeptide (A2pm->A2pm) (middle of chain)  (periplasm)
   Genes: WP_013593431.1 or WP_013595151.1

7. Murein L,D-carboxypeptidase (murein5px3p) (periplasm) (MLDCP3App), EC 3.4.17.13
   H2O + Two disacharide linked murein units, pentapeptide corsslinked tripeptide (A2pm->A2pm) (middle of chain) => D-Alanyl-D-alanine + Two disacharide linked murein units, tripeptide crosslinked tripeptide (A2pm->A2pm) (middle of chain)  (periplasm)

8. Murein D,D-carboxypeptidase (murein5p5p) (periplasm) (MDDCP3pp), EC 3.4.16.4
   H2O + Two linked disacharide pentapeptide murein units (uncrosslinked, middle of chain) => D-Alanine + Two linked disacharide pentapeptide and tetrapeptide murein units (uncrosslinked, middle of chain)  (periplasm)
   Genes: WP_013596836.1 or WP_041828920.1

9. Murein D,D-carboxypeptidase (murein5p4p) (periplasm) (MDDCP4pp), EC 3.4.16.4
   H2O + Two linked disacharide pentapeptide and tetrapeptide murein units (uncrosslinked, middle of chain) => D-Alanine + Two linked disacharide tetrapeptide murein units (uncrosslinked, middle of chain)  (periplasm)
   Genes: WP_013596836.1 or WP_041828920.1

10. Murein polymerizing transglycosylase 2 (three linked units) (MPTG2)
   Undecaprenyl-diphospho-N-acetylmuramoyl-(N-acetylglucosamine)-L-ala-D-glu-meso-2,6-diaminopimeloyl-D-ala-D-ala [cytosol] + Two linked disacharide pentapeptide murein units (uncrosslinked, middle of chain) [periplasm] => H+ [cytosol] + Undecaprenyl diphosphate [cytosol] + Three linked disacharide pentapeptide murein units (uncrosslinked, middle of chain) [periplasm]
   Genes: WP_013593246.1 or WP_013593431.1 or WP_013595151.1 or WP_041829271.1 or (WP_013593641.1 and WP_013595151.1) or (WP_013593641.1 and WP_041829271.1)

11. Murein crosslinking transpeptidase 1A:(A2pm->D-ala) (periplasm) (MCTP2App)
   Three linked disacharide pentapeptide murein units (uncrosslinked, middle of chain) => 2 D-Alanine + Three disacharide linked murein units (pentapeptide crosslinked tetrapeptide (A2pm->D-ala) tetrapeptide corsslinked tetrapeptide (A2pm->D-ala)) (middle of chain)  (periplasm)
   Genes: WP_013592865.1 or WP_013593221.1 or WP_013593431.1 or WP_013595151.1

12. Murein D,D-carboxypeptidase (murein5px4px4p) (periplasm) (MDDCP2pp), EC 3.4.16.4
   H2O + Three disacharide linked murein units (pentapeptide crosslinked tetrapeptide (A2pm->D-ala) tetrapeptide corsslinked tetrapeptide (A2pm->D-ala)) (middle of chain) => D-Alanine + Three disacharide linked murein units (tetrapeptide crosslinked tetrapeptide (A2pm->D-ala) & tetrapeptide corsslinked tetrapeptide (A2pm->D-ala)) (middle of chain)  (periplasm)
   Genes: WP_013596836.1 or WP_041828920.1

Genes: WP_013592865.1, WP_013593221.1, WP_013593431.1, WP_013595151.1, WP_013596836.1, WP_041828920.1, WP_041829271.1, WP_013593641.1, WP_013593246.1